A KEGG organism pathway
Organism: Mycolicibacterium anyangense (Prokaryotes > Bacteria > Actinomycetota > Mycolicibacterium)
The steps and any description are KEGG's general ones. This genome's genes are matched to them by orthology.

Interactions and regulation (reference wiring, genes placed by orthology)
* Key: -> activation, -| inhibition, => induced expression, =| repressed expression, --- binding, -+- dissociation, ..> indirect effect, -/- lost interaction, ... state change.
* Sulfate/Thiosulfate is linked to the complex of cysA + cysW + cysT (relation type not given)
* Orthophosphate is linked to the complex of pstB + pstA + pstC + pstS (relation type not given)
* L-Glutamine is linked to the complex of MANY_27820 [glnQ] + MANY_27810 [glnH] (relation type not given)
* Lipopolysaccharide is linked to the complex of MANY_36020 [wzt] + rfbD (relation type not given)
* Taurine is linked to the complex of MANY_42670 [tauB] + MANY_42650 [tauC] + MANY_42660 [tauA] (relation type not given)
* Alkanesulfonate is linked to the complex of ssuB + MANY_12340 [ssuC] + MANY_12360 [ssuA] (relation type not given)
* Spermidine/Putrescine is linked to the complex of potA/MANY_27510 [potA] + MANY_12640 [potB]/MANY_27480 [potB] + MANY_12630 [potC]/MANY_27470 [potC] + MANY_12650 [potD]/MANY_27490 [potD] (relation type not given)
* Fe3+ is linked to the complex of fbpC + sfuB + MANY_05440 [afuA] (relation type not given)
* Molybdate is linked to the complex of modC + modB + modA (relation type not given)
* L-Cystine is linked to the complex of MANY_35420 [tcyC] + MANY_35410 [tcyA] (relation type not given)
* L-Glutamate is linked to the complex of MANY_06920 [gluA] + MANY_06900 [gluD] + MANY_06910 [gluB] (relation type not given)
* Maltose/Maltodextrin is linked to sugC/MANY_09940 [msmX] (relation type not given)
* Betaine/Choline/L-Proline is linked to the complex of MANY_35610 [opuA] + MANY_35590 [opuBD]/MANY_35600 [opuBD] + MANY_35620 [opuC] (relation type not given)
* Galactose oligosaccharide/Cyclomaltodextrin/Maltodextrin is linked to sugC/MANY_09940 [msmX] (relation type not given)
* L-Valine/L-Leucine/L-Isoleucine is linked to the complex of MANY_12170 [livF] + MANY_12160 [livG] + MANY_12150 [livM] + MANY_12140 [livH] + MANY_12130 [livK] (relation type not given)
* Melibiose/Raffinose/Isomaltotriose is linked to sugC/MANY_09940 [msmX] (relation type not given)
* Mannitol/D-Sorbitol is linked to sugC/MANY_09940 [msmX] (relation type not given)
* D-Methionine is linked to the complex of metN + MANY_26960 [metI] + MANY_06640 [metQ]/MANY_26950 [metQ] (relation type not given)
* Urea is linked to the complex of MANY_09280 [urtE] + MANY_09290 [urtD] + MANY_09300 [urtC] + MANY_09310 [urtB] + MANY_09320 [urtA]/MANY_45520 [urtA] (relation type not given)
* Sucrose/Maltose/alpha,alpha-Trehalose is linked to sugC/MANY_09940 [msmX] (relation type not given)
* alpha,alpha-Trehalose/Maltose is linked to the complex of MANY_25060 [thuG] + MANY_25070 [thuF] + MANY_25080 [thuE] (relation type not given)
* Glutathione is linked to the complex of MANY_23760 [gsiA] + oppC + MANY_23740 [gsiC] + MANY_23770 [gsiB] (relation type not given)
* Cellobiose is linked to sugC/MANY_09940 [msmX] (relation type not given)
* alpha-1,5-L-Arabinobiose/alpha-1,5-L-Arabinotriose/alpha-1,5-L-Arabinotetraose is linked to sugC/MANY_09940 [msmX] (relation type not given)
* Chitobiose is linked to sugC/MANY_09940 [msmX] (relation type not given)
* Phospholipid is linked to the complex of mkl + yrbE1A group (yrbE1A, MANY_01370 [mlaE], MANY_01380 [mlaE], MANY_02100 [mlaE], MANY_02110 [mlaE], MANY_02410 [mlaE], MANY_02420 [mlaE], MANY_03110 [mlaE], MANY_12700 [mlaE], MANY_12710 [mlaE], MANY_24800 [mlaE], MANY_24810 [mlaE], MANY_26190 [mlaE], MANY_26200 [mlaE], MANY_30650 [mlaE], MANY_30660 [mlaE], MANY_31790 [mlaE], MANY_31800 [mlaE], MANY_39240 [mlaE], MANY_39250 [mlaE], MANY_41440 [mlaE], MANY_41450 [mlaE], MANY_42020 [mlaE], MANY_42030 [mlaE], MANY_42750 [mlaE]) + mce3F group (mce3F, mce3D_1, mce3C_1, mce3B_1, mce3A, mce3D_2, mce3C_2, mce3B_2, mce2A_1, mce3D_3, mce3B_3, mce3D_4, mce3B_4, mce3D_5, mce3B_5, mce2A_2, mce3B_6, mce3D_6, mce2A_3, mce1F, MANY_01310 [mlaD], MANY_01320 [mlaD], MANY_01330 [mlaD], MANY_01340 [mlaD], MANY_01350 [mlaD], MANY_01360 [mlaD], MANY_02050 [mlaD], MANY_02350 [mlaD], MANY_02360 [mlaD], MANY_02400 [mlaD], MANY_12720 [mlaD], MANY_12730 [mlaD], MANY_12740 [mlaD], MANY_12750 [mlaD], MANY_12760 [mlaD], MANY_12770 [mlaD], MANY_24740 [mlaD], MANY_24750 [mlaD], MANY_24770 [mlaD], MANY_24790 [mlaD], MANY_26130 [mlaD], MANY_26140 [mlaD], MANY_26150 [mlaD], MANY_26160 [mlaD], MANY_26170 [mlaD], MANY_26180 [mlaD], MANY_30590 [mlaD], MANY_30600 [mlaD], MANY_30620 [mlaD], MANY_30640 [mlaD], MANY_31730 [mlaD], MANY_31740 [mlaD], MANY_31760 [mlaD], MANY_31780 [mlaD], MANY_33830 [mlaD], MANY_33840 [mlaD], MANY_33850 [mlaD], MANY_33860 [mlaD], MANY_33870 [mlaD], MANY_33880 [mlaD], MANY_39260 [mlaD], MANY_39270 [mlaD], MANY_39280 [mlaD], MANY_39290 [mlaD], MANY_39300 [mlaD], MANY_39310 [mlaD], MANY_41460 [mlaD], MANY_41480 [mlaD], MANY_41500 [mlaD], MANY_41510 [mlaD], MANY_42040 [mlaD], MANY_42050 [mlaD], MANY_42060 [mlaD], MANY_42070 [mlaD], MANY_42080 [mlaD], MANY_42090 [mlaD], MANY_42770 [mlaD], MANY_42780 [mlaD], MANY_42790 [mlaD], MANY_42800 [mlaD]) (relation type not given)
* Coelichelin/Fe-enterobactin is linked to the complex of MANY_54130 [fagD] + MANY_00230 [fepD] + MANY_00200 [fepC] + fepG (relation type not given)
* D-Glucose/D-Mannose is linked to sugC/MANY_09940 [msmX] (relation type not given)
* Cobalt ion is linked to the complex of cbiQ + cbiM + MANY_05880 [cbiO] + MANY_05860 [cbiN] (relation type not given)
* Nickel is linked to the complex of cbiQ + cbiM + MANY_05880 [cbiO] (relation type not given)
* Biotin is linked to MANY_05620 [ecfT]/MANY_19590 [ecfT] (relation type not given)

Genes
* MANY_20020: sulfate ABC transporter substrate-binding protein [K23163]
* cysT (MANY_20010): sulfate ABC transporter permease subunit CysT [K02046]
* cysW (MANY_20000): sulfate ABC transporter permease subunit CysW [K02047]
* cysA (MANY_19990): sulfate/thiosulfate import ATP-binding protein CysA [K02045; EC 7.3.2.3]
* MANY_42660: glycine/betaine ABC transporter substrate-binding protein [K15551]
* MANY_42650: putative ABC transporter, permease protein [K15552]
* MANY_42670: putative ABC transporter, ATP-binding protein [K10831; EC 7.6.2.7]
* MANY_12360: ABC transporter substrate-binding protein [K15553]
* MANY_12340: ABC transporter permease [K15554]
* ssuB (MANY_12350): aliphatic sulfonates import ATP-binding protein SsuB [K15555; EC 7.6.2.14]
* modA (MANY_13900): molybdate-binding protein [K02020]
* modB (MANY_15050): molybdenum transport system permease protein ModB [K02018]
* modC (MANY_15040): molybdenum import ATP-binding protein ModC [K02017; EC 7.3.2.5]
* MANY_05440: iron ABC transporter substrate-binding protein [K02012]
* sfuB (MANY_05430): iron ABC transporter permease [K02011]
* fbpC (MANY_05420): Fe(3+) ions import ATP-binding protein FbpC [K02010; EC 7.2.2.7]
* MANY_12650: twin-arginine translocation pathway signal protein [K11069]
* MANY_27490: ABC transporter substrate-binding protein [K11069]
* MANY_12630: ABC transporter permease [K11070]
* MANY_27470: polyamine ABC transporter permease [K11070]
* MANY_12640: ABC transporter permease [K11071]
* MANY_27480: polyamine ABC transporter permease [K11071]
* potA (MANY_12660): spermidine/putrescine import ATP-binding protein PotA [K11072; EC 7.6.2.11]
* MANY_27510: polyamine-transporting ATPase [K11072; EC 7.6.2.11]
* MANY_35620: putative amino acid ABC transporter, substrate binding protein [K05845]
* MANY_35590: ABC transporter permease [K05846]
* MANY_35600: ABC transporter permease [K05846]
* MANY_35610: proline/glycine betaine ABC transporter ATP-binding protein [K05847; EC 7.6.2.9]
* MANY_09940: sugar ABC transporter ATP-binding protein [K10112; EC 7.5.2.-]
* sugC (MANY_25050): trehalose import ATP-binding protein SugC [K10112; EC 7.5.2.-]
* MANY_25080: ABC transporter substrate-binding protein [K10236]
* MANY_25070: ABC transporter permease [K10237]
* MANY_25060: ABC transporter permease [K10238]
* MANY_01310: putative Mce family protein [K02067]
* MANY_01320: putative Mce family protein [K02067]
* MANY_01330: putative Mce family protein [K02067]
* MANY_01340: putative Mce family protein [K02067]
* MANY_01350: putative Mce family protein [K02067]
* MANY_01360: putative Mce family protein [K02067]
* mce3F (MANY_02040): Mce family protein Mce3F [K02067]
* MANY_02050: mammalian cell entry protein [K02067]
* mce3D_1 (MANY_02060): Mce family protein Mce3D [K02067]
* mce3C_1 (MANY_02070): Mce family protein Mce3C [K02067]
* mce3B_1 (MANY_02080): Mce family protein Mce3B [K02067]
* mce3A (MANY_02090): MCE-family protein MCE3A [K02067]
* MANY_02350: mammalian cell entry protein [K02067]
* MANY_02360: mammalian cell entry protein [K02067]
* mce3D_2 (MANY_02370): Mce family protein Mce3D [K02067]
* mce3C_2 (MANY_02380): Mce family protein Mce3C [K02067]
* mce3B_2 (MANY_02390): Mce family protein Mce3B [K02067]
* MANY_02400: virulence factor [K02067]
* MANY_12720: virulence factor Mce family protein [K02067]
* MANY_12730: mammalian cell entry protein [K02067]
* MANY_12740: mammalian cell entry protein [K02067]
* MANY_12750: mammalian cell entry protein [K02067]
* MANY_12760: mammalian cell entry protein [K02067]
* MANY_12770: virulence factor Mce [K02067]
* mce2A_1 (MANY_15890): Mce family protein Mce2A [K02067]
* MANY_24740: mammalian cell entry protein [K02067]
* MANY_24750: mammalian cell entry protein [K02067]
* mce3D_3 (MANY_24760): Mce family protein Mce3D [K02067]
* MANY_24770: mammalian cell entry protein [K02067]
* mce3B_3 (MANY_24780): Mce family protein Mce3B [K02067]
* MANY_24790: virulence factor [K02067]
* MANY_26130: hypothetical protein [K02067]
* MANY_26140: putative Mce family protein [K02067]
* MANY_26150: ABC transporter substrate-binding protein [K02067]
* MANY_26160: hypothetical protein [K02067]
* MANY_26170: hypothetical protein [K02067]
* MANY_26180: hypothetical protein [K02067]
* MANY_30590: mammalian cell entry protein [K02067]
* MANY_30600: mammalian cell entry protein [K02067]
* mce3D_4 (MANY_30610): Mce family protein Mce3D [K02067]
* MANY_30620: mammalian cell entry protein [K02067]
* mce3B_4 (MANY_30630): Mce family protein Mce3B [K02067]
* MANY_30640: virulence factor [K02067]
* MANY_31730: mammalian cell entry protein [K02067]
* MANY_31740: mammalian cell entry protein [K02067]
* mce3D_5 (MANY_31750): Mce family protein Mce3D [K02067]
* MANY_31760: mammalian cell entry protein [K02067]
* mce3B_5 (MANY_31770): Mce family protein Mce3B [K02067]
* MANY_31780: virulence factor [K02067]
* MANY_33830: virulence factor [K02067]
* MANY_33840: mammalian cell entry protein [K02067]
* MANY_33850: mammalian cell entry protein [K02067]
* MANY_33860: mammalian cell entry protein [K02067]
* MANY_33870: virulence factor Mce [K02067]
* MANY_33880: mammalian cell entry protein [K02067]
* mce2A_2 (MANY_37290): Mce family protein Mce2A [K02067]
* MANY_39260: hypothetical protein [K02067]
* MANY_39270: hypothetical protein [K02067]
* MANY_39280: hypothetical protein [K02067]
* MANY_39290: ABC transporter substrate-binding protein [K02067]
* MANY_39300: hypothetical protein [K02067]
* MANY_39310: hypothetical protein [K02067]
* MANY_41460: virulence factor [K02067]
* mce3B_6 (MANY_41470): Mce family protein Mce3B [K02067]
* MANY_41480: mammalian cell entry protein [K02067]
* mce3D_6 (MANY_41490): Mce family protein Mce3D [K02067]
* MANY_41500: mammalian cell entry protein [K02067]
* MANY_41510: mammalian cell entry protein [K02067]
* MANY_42040: hypothetical protein [K02067]
* MANY_42050: hypothetical protein [K02067]
* MANY_42060: hypothetical protein [K02067]
* MANY_42070: ABC transporter substrate-binding protein [K02067]
* MANY_42080: putative Mce family protein [K02067]
* MANY_42090: hypothetical protein [K02067]
* mce2A_3 (MANY_42760): Mce family protein Mce2A [K02067]
* MANY_42770: mammalian cell entry protein [K02067]
* MANY_42780: mammalian cell entry protein [K02067]
* MANY_42790: mammalian cell entry protein [K02067]
* MANY_42800: mammalian cell entry protein [K02067]
* mce1F (MANY_42810): mammalian cell entry protein [K02067]
* MANY_01370: putative YrbE family protein [K02066]
* MANY_01380: putative YrbE family protein [K02066]
* MANY_02100: ABC transporter permease [K02066]
* MANY_02110: ABC transporter permease [K02066]
* MANY_02410: ABC transporter permease [K02066]
* MANY_02420: ABC transporter permease [K02066]
* MANY_03110: ABC transporter permease [K02066]
* MANY_12700: ABC transporter permease [K02066]
* MANY_12710: ABC transporter permease [K02066]
* MANY_24800: ABC transporter permease [K02066]
* MANY_24810: ABC transporter permease [K02066]
* MANY_26190: putative YrbE family protein [K02066]
* MANY_26200: putative YrbE family protein [K02066]
* MANY_30650: ABC transporter permease [K02066]
* MANY_30660: ABC transporter permease [K02066]
* MANY_31790: ABC transporter permease [K02066]
* MANY_31800: ABC transporter permease [K02066]
* MANY_39240: putative YrbE family protein [K02066]
* MANY_39250: putative YrbE family protein [K02066]
* MANY_41440: ABC transporter permease [K02066]
* MANY_41450: ABC transporter permease [K02066]
* MANY_42020: putative YrbE family protein [K02066]
* MANY_42030: putative YrbE family protein [K02066]
* yrbE1A (MANY_42740): membrane protein [K02066]
* MANY_42750: ABC transporter permease [K02066]
* mkl (MANY_49290): putative ribonucleotide transport ATP-binding protein mkl [K02065]
* MANY_39120: hypothetical protein [K06726; EC 5.4.99.62]
* pstS (MANY_31100): phosphate-binding protein PstS [K02040]
* pstC (MANY_31090): phosphate transport system permease protein [K02037]
* pstA (MANY_31080): phosphate transport system permease protein PstA [K02038]
* pstB (MANY_31070): phosphate import ATP-binding protein PstB [K02036; EC 7.3.2.1]
* MANY_27810: glutamine ABC transporter permease [K10036, K10037]
* MANY_27820: glutamine ABC transporter ATP-binding protein [K10038; EC 7.4.2.1]
* MANY_06910: hypothetical protein [K10005, K10006]
* MANY_06900: glutamate ABC transporter permease [K10007]
* MANY_06920: arginine ABC transporter ATP-binding protein [K10008; EC 7.4.2.1]
* MANY_35410: ABC transporter substrate-binding protein [K02424, K10009]
* MANY_35420: ABC transporter ATP-binding protein [K10010; EC 7.4.2.1]
* MANY_12130: branched chain amino acid ABC transporter substrate-binding protein [K01999]
* MANY_12140: branched-chain amino acid ABC transporter permease [K01997]
* MANY_12150: branched-chain amino acid ABC transporter permease [K01998]
* MANY_12160: ABC transporter ATP-binding protein [K01995]
* MANY_12170: ABC transporter ATP-binding protein [K01996]
* MANY_06640: metal ABC transporter substrate-binding protein [K02073]
* MANY_26950: metal ABC transporter substrate-binding protein [K02073]
* MANY_26960: ABC transporter permease [K02072]
* metN (MANY_26970): methionine import ATP-binding protein MetN [K02071]
* MANY_09320: urea ABC transporter substrate-binding protein [K11959]
* MANY_45520: hypothetical protein [K11959]
* MANY_09310: branched-chain amino acid ABC transporter permease [K11960]
* MANY_09300: urea ABC transporter permease subunit UrtC [K11961]
* MANY_09290: ABC transporter ATP-binding protein [K11962]
* MANY_09280: ABC transporter ATP-binding protein [K11963]
* MANY_23770: hypothetical protein [K13889]
* MANY_23740: peptide ABC transporter permease [K13890]
* oppC (MANY_23750): ABC transporter permease [K13891]
* MANY_23760: putative ABC transporter ATP-binding protein [K13892]
* MANY_54130: ABC transporter substrate-binding protein [K25286]
* MANY_00230: iron ABC transporter permease [K23186]
* fepG (MANY_00210): iron-enterobactin transporter permease [K23187]
* MANY_00200: ABC transporter [K23188; EC 7.2.2.17, 7.2.2.-]
* MANY_05860: membrane protein [K02009]
* cbiM (MANY_05850): cobalamin biosynthesis protein CbiM [K02007]
* cbiQ (MANY_05870): cobalt ECF transporter T component CbiQ [K02008]
* MANY_05880: cobalt ABC transporter ATP-binding protein [K02006]
* MANY_05620: ABC transporter [K16785]
* MANY_19590: hypothetical protein [K16785]
* rfbD (MANY_36040): sugar ABC transporter permease [K09690]
* MANY_36020: ABC transporter ATP-binding protein [K09691; EC 7.5.2.14]
* ftsX (MANY_00790): cell division protein FtsX [K09811]
* ftsE (MANY_00780): cell division ATP-binding protein FtsE [K09812]
* MANY_23990: putative ABC transporter ATP-binding protein [K18887]
* cydC (MANY_11960): thiol reductant ABC exporter subunit CydC [K16012]
* cydD (MANY_11970): thiol reductant ABC exporter subunit CydD [K16013]
* MANY_15410: multidrug ABC transporter ATP-binding protein [K02471]
* MANY_15420: ABC transporter permease [K02471]
* MANY_15430: ABC transporter permease [K02471]

Compounds on the reference map, across all species
Orthophosphate; L-Glutamate; D-Glucose; Heme; Manganese; Glycine; Zinc cation; L-Alanine; L-Lysine; L-Aspartate; Glutathione; Sulfate; L-Arginine; L-Glutamine; L-Serine; Copper; L-Ornithine; L-Phenylalanine; Urea; Nitrite; Sucrose; sn-Glycerol 3-phosphate; D-Fructose; Oligopeptide; Dipeptide; Choline; Glycerol; Biotin; D-Ribose; L-Leucine; Putrescine; L-Histidine; myo-Inositol; N-Acetyl-D-glucosamine; L-Proline; L-Amino acid; D-Mannose; Cobalt ion; D-Xylose; L-Valine; Cellobiose; L-Threonine; Maltose; Adenosine; Lactose; Nitrate; Taurine; Riboflavin; L-Arabinose; HCO3-; Nickel; Inosine; Uridine; Spermidine; Thiosulfate; Deoxyguanosine; D-Galacturonate; Lipopolysaccharide; Thiamine; Xylitol; Guanosine; Mannitol; L-Isoleucine; 5-Aminolevulinate; Pectate; Cytidine; Carnitine; L-Cystine; Raffinose; Erythritol; Deoxyuridine; Deoxyadenosine; Betaine; D-Sorbitol; D-Methionine; Phospholipid; Deoxycytidine; Choline sulfate; Cyclomaltodextrin; alpha,alpha-Trehalose; Orthophosphoric monoester; Hydroxyproline; Inositol 1-phosphate; 4-Trimethylammoniobutanoate; 4-Amino-5-hydroxymethyl-2-methylpyrimidine; Sodium cation; Cyanate; D-Allose; Phthalate; Xylobiose; Bacitracin; Chitobiose; Nopaline; D-Rhamnose; Xanthosine; Lipoprotein; Maltotriose; Maltodextrin; Oleandomycin; Isomaltotriose; Digalacturonate; 2-Aminoethylphosphonate; Galactose oligosaccharide; Methyl beta-D-galactoside; (E)-4-(Trimethylammonio)but-2-enoate; Octopine; Ciprofloxacin; Melibiose; Deoxyinosine; Vitamin B12; Fe(III)hydroxamate; Fe(III)dicitrate; Fe-enterobactin; Molybdate; Norfloxacin; Capsular polysaccharide; Lipo-oligosaccharide; Teichoic acid; Hemine; Sparfloxacin; Moxifloxacin; Polymyxin B; Colistin sulfate; Fe2+; Fe3+; Alkanesulfonate; Coelichelin; AI-2; Mannopine; Nickel(2+); N-Formyl-4-amino-5-aminomethyl-2-methylpyrimidine; alpha-1,5-L-Arabinobiose; alpha-1,5-L-Arabinotriose; alpha-1,5-L-Arabinotetraose; Aldotetraouronic acid; Tungstate; D-Galactofuranose; S-Methyl-L-cysteine; Maltotetraose

Name of this pathway: ABC transporters - Mycolicibacterium anyangense
KEGG pathway many02010
Class: Environmental Information Processing > Membrane transport

The ATP-binding cassette (ABC) transporters form one of the largest known protein families, and are widespread in bacteria, archaea, and eukaryotes. They couple ATP hydrolysis to active transport of a wide variety of substrates such as ions, sugars, lipids, sterols, peptides, proteins, and drugs. The structure of a prokaryotic ABC transporter usually consists of three components; typically two integral membrane proteins each having six transmembrane segments, two peripheral proteins that bind and hydrolyze ATP, and a periplasmic (or lipoprotein) substrate-binding protein. Many of the genes for the three components form operons as in fact observed in many bacterial and archaeal genomes. On the other hand, in a typical eukaryotic ABC transporter, the membrane spanning protein and the ATP-binding protein are fused, forming a multi-domain protein with the membrane-spanning domain (MSD) and the nucleotide-binding domain (NBD).
